MapMan bin: Chromatin organisation > post-translational histone modification > histone deacetylation > HD1 histone deacetylase family > class-I histone deacetylase activities > HDA9-PWR deacetylation complex > component PWR
Species: Daucus carota
Database: MapMan bin assignment (PLAZA 5.0)
Identifier: 12.3.2.1.1.1.2
Parent bin: Chromatin organisation > post-translational histone modification > histone deacetylation > HD1 histone deacetylase family > class-I histone deacetylase activities > HDA9-PWR deacetylation complex

Genes assigned to this bin (2):
- DCAR_006452
- DCAR_019123
